Cell cycle organisation > mitosis and meiosis > sister chromatid separation > cohesin regulator complex > component SCC3
Eragrostis curvula, MapMan bin assignment (PLAZA 5.0)

Identifier: 13.3.4.1.5
Parent bin: Cell cycle organisation > mitosis and meiosis > sister chromatid separation > cohesin regulator complex

Genes assigned to this bin (5):
EJB05_26779, EJB05_26938, EJB05_26228, EJB05_01109, EJB05_01095
